Organism: Noviherbaspirillum saxi. Proteins placed by automatic annotation (unreviewed entries).

Member: 3-deoxy-8-phosphooctulonate synthase (EC 2.5.1.55). Genes: kdsA (D3871_06970, A0A3A3FR07)
  D-arabinose 5-phosphate + phosphoenolpyruvate + H2O = 3-deoxy-alpha-D-manno-2-octulosonate-8-phosphate + phosphate [RHEA:14053]

Pathway: lipopolysaccharide biosynthesis (bacterial outer membrane biogenesis) in Noviherbaspirillum saxi.
